Pathway: C5-Branched dibasic acid metabolism - Flavivirga eckloniae
KEGG pathway fek00660
Organism: Flavivirga eckloniae (Prokaryotes > Bacteria > Bacteroidota > Flavivirga)
Genes are placed on KEGG's reference pathway by orthology. The organism may not use every step.
Class: Metabolism > Carbohydrate metabolism

## Isoleucine biosynthesis, pyruvate => 2-oxobutanoate (module M00535, complete in this genome)
1) Pyruvate => (R)-2-Methylmalate. Acetyl-CoA + Pyruvate + H2O <=> (R)-2-Methylmalate + CoA (R07399, EC 2.3.3.21). Catalysed by (R)-citramalate synthase: C1H87_00760.
2) (R)-2-Methylmalate <=> 2-Methylmaleate. (R)-2-Methylmalate <=> 2-Methylmaleate + H2O (R03896, EC 4.2.1.35). Catalysed by 3-isopropylmalate/(R)-2-methylmalate dehydratase large subunit: leuC (C1H87_00750); 3-isopropylmalate/(R)-2-methylmalate dehydratase small subunit: leuD (C1H87_00755).
3) 2-Methylmaleate <=> D-erythro-3-Methylmalate. 2-Methylmaleate + H2O <=> D-erythro-3-Methylmalate (R03898, EC 4.2.1.35). Catalysed by 3-isopropylmalate/(R)-2-methylmalate dehydratase large subunit: leuC; 3-isopropylmalate/(R)-2-methylmalate dehydratase small subunit: leuD.
4) D-erythro-3-Methylmalate <=> 2-Oxobutanoate. 2-Oxobutanoate + CO2 + NADH + H+ <=> D-erythro-3-Methylmalate + NAD+ (R00994, EC 1.1.1.85). Catalysed by 3-isopropylmalate dehydrogenase: leuB (C1H87_00765), leuB (C1H87_15625).

## Further reactions
- Pyruvate => (S)-2-Acetolactate. (S)-2-Acetolactate + CO2 <=> 2 Pyruvate (R00226, EC 2.2.1.6). Catalysed by acetolactate synthase I/II/III large subunit: ilvB (C1H87_15385); acetolactate synthase I/III small subunit: ilvN (C1H87_15390).
- (S)-2-Acetolactate => (R)-Acetoin. (S)-2-Acetolactate <=> (R)-Acetoin + CO2 (R02948, EC 4.1.1.5). Catalysed by acetolactate decarboxylase: budA (C1H87_17980).
- Itaconate <=> Itaconyl-CoA. ATP + Itaconate + CoA <=> ADP + Orthophosphate + Itaconyl-CoA (R02404, EC 6.2.1.5). Catalysed by succinyl-CoA synthetase alpha subunit: C1H87_00580; succinyl-CoA synthetase beta subunit: C1H87_20925.

## Modules complete in this genome
- Isoleucine biosynthesis, pyruvate => 2-oxobutanoate (M00535)
